Vitamin B12 metabolism in Rubrobacter xylanophilus DSM 9941
Subsystem of AGORA2 Rubrobacter xylanophilus DSM 9941, a genome-scale metabolic model of Rubrobacter xylanophilus DSM 9941, version 2.01. It holds 22 reactions and 13 genes.

1. Cobinamide adenyltransferase (CBIAT), EC 2.5.1.17
   ATP + Cobinamide + H+ ⇌ Adenosyl cobinamide + triphosphate(5-)  (cytosol)
   Genes: RXYL_RS03175

2. Adenosyl cobinamide kinase (ADOCBIK), EC 2.7.1.156
   Adenosyl cobinamide + ATP → Adenosyl cobinamide phosphate + ADP + H+  (cytosol)
   Genes: RXYL_RS03250

3. Adenosyl cobinamide phosphate guanyltransferase (ACBIPGT), EC 2.7.1.156
   Adenosyl cobinamide phosphate + GTP + H+ → Adenosine-GDP-cobinamide + Diphosphate  (cytosol)
   Genes: RXYL_RS03250

4. Adenosylcobalamin 5-phosphate synthase (ADOCBLS), EC 3.1.3.73
   Adenosine-GDP-cobinamide + N1-(alpha-D-ribosyl)-5,6-dimethylbenzimidazole → Adenosylcobalamin + GMP + H+  (cytosol)
   Genes: RXYL_RS03230

5. Adenosyl cobinamide kinase (GTP) (ADOCBIK2), EC 2.7.1.156
   Adenosyl cobinamide + GTP → Adenosyl cobinamide phosphate + GDP + H+  (cytosol)
   Genes: RXYL_RS03250

6. precorrin-8X methylmutase (CPC8MM), EC 5.4.1.2
   cobalt-precorrin 8 ⇌ Cobyrinate  (cytosol)
   Genes: RXYL_RS03215

7. cob(I)yrinic acid a,c-diamide adenosyltransferase (CYRDAAT), EC 2.5.1.17
   ATP + Cob(I)yrinate a,c diamide + H+ → Adenosyl cobyrinate diamide + triphosphate(5-)  (cytosol)
   Genes: RXYL_RS03175

8. adenosylcobyric acid synthase (glutamine-hydrolysing) (ADCYRS), EC 6.3.5.10
   Adenosyl cobyrinate diamide + 4 ATP + 4 L-glutamine + 4 H2O → adenosyl-cobyric acid + 4 ADP + 4 L-glutamate + 4 H+ + 4 phosphate  (cytosol)
   Genes: RXYL_RS03160

9. adenosylcobinamide-phosphate synthase (ADCPS1), EC 6.3.1.10
   adenosyl-cobyric acid + 1-Aminopropan-2-ol + ATP → Adenosyl cobinamide + ADP + H+ + phosphate  (cytosol)
   Genes: RXYL_RS03235

10. adenosylcobinamide-phosphate synthase (ADCPS2), EC 6.3.1.10
   adenosyl-cobyric acid + D-1-Aminopropan-2-ol O-phosphate + ATP → Adenosyl cobinamide phosphate + ADP + H+ + phosphate  (cytosol)
   Genes: RXYL_RS03235

11. precorrin-3B C17-methyltransferase (PC17M), EC 2.1.1.131
   S-Adenosyl-L-methionine + Precorrin 3B → S-Adenosyl-L-homocysteine + 3 H+ + Precorrin 4  (cytosol)
   Genes: RXYL_RS03205

12. S adenosyl L methionine precorrin 1 C methyltransferase (P1CM)
   S-Adenosyl-L-methionine + Precorrin 1 ⇌ S-Adenosyl-L-homocysteine + dihydrosirohydrochlorin  (cytosol)
   Genes: RXYL_RS09920

13. S adenosyl L methionine uroporphyrinogen III C methyltransferase (UPP3MT3)
   S-Adenosyl-L-methionine + Uroporphyrinogen III ⇌ S-Adenosyl-L-homocysteine + H+ + Precorrin 1  (cytosol)
   Genes: RXYL_RS09920

14. precorrin-2 C20-methyltransferase (PC20M), EC 2.1.1.130
   S-Adenosyl-L-methionine + dihydrosirohydrochlorin → S-Adenosyl-L-homocysteine + H+ + Precorrin 3 A  (cytosol)
   Genes: RXYL_RS03185

15. precorrin-4 C11-methyltransferase (PC11M), EC 2.1.1.133
   S-Adenosyl-L-methionine + Precorrin 4 → S-Adenosyl-L-homocysteine + H+ + Precorrin 5  (cytosol)
   Genes: RXYL_RS03190

16. precorrin-8X methylmutase (PC8XM), EC 5.4.1.2
   H+ + Precorrin 8 → Hydrogenobyrinate  (cytosol)
   Genes: RXYL_RS03215

17. alpha-ribazole 5-phosphate phosphatase (RZ5PP), EC 3.1.3.-
   N1-(5-Phospho-alpha-D-ribosyl)-5,6-dimethylbenzimidazole + H2O → phosphate + N1-(alpha-D-ribosyl)-5,6-dimethylbenzimidazole  (cytosol)
   Genes: RXYL_RS17045

18. sirohydrochlorin cobaltochelatase, irreversible (SHCHCC2), EC 4.99.1.3
   Co2+ + sirohydrochlorin → cobalt-precorrin 2 + H+  (cytosol)
   Genes: RXYL_RS03220

19. precorrin-2 C20-methyltransferase (CPC2MT), EC 2.1.1.130
   S-Adenosyl-L-methionine + cobalt-precorrin 2 → S-Adenosyl-L-homocysteine + cobalt-precorrin 3 + H+  (cytosol)
   Genes: RXYL_RS03185

20. precorrin-3B C17-methyltransferase (CPC3MT), EC 2.1.1.131
   S-Adenosyl-L-methionine + cobalt-precorrin 3 → S-Adenosyl-L-homocysteine + cobalt-precorrin 4  (cytosol)
   Genes: RXYL_RS03205

21. precorrin-4 C11-methyltransferase (CPC4MT), EC 2.1.1.133
   S-Adenosyl-L-methionine + cobalt-precorrin 4 → S-Adenosyl-L-homocysteine + cobalt-precorrin 5 + H+  (cytosol)
   Genes: RXYL_RS03190

22. threonine-phosphate decarboxylase (THRPD), EC 4.1.1.81
   H+ + L-Threonine O-3-phosphate → D-1-Aminopropan-2-ol O-phosphate + CO2  (cytosol)
   Genes: RXYL_RS03240

Genes: RXYL_RS03250, RXYL_RS03235, RXYL_RS03160, RXYL_RS03230, RXYL_RS03175, RXYL_RS03185, RXYL_RS03205, RXYL_RS03190, RXYL_RS03215, RXYL_RS09920, RXYL_RS17045, RXYL_RS03220, RXYL_RS03240